AGORA2 Corynebacterium ulcerans BR AD22: Urea cycle
Organism: Corynebacterium ulcerans BR AD22
7 reactions and 11 genes.

reaction | equation | compartment | EC | gene rule | PMID
N-acetylglutamate synthase | Acetyl-CoA + L-glutamate → N-acetyl-L-glutamate(2-) + CoA + H+ | cytosol | 2.3.1.1 | 945712.3.1053_19.peg | -
Acetylornithine deacetylase, reversible | N(2)-acetyl-L-ornithine + H2O ⇌ Acetate + Ornithine | cytosol | 3.5.1.14, 3.5.1.16 | 945712.3.1055_8.peg or 945712.3.2405_14.peg | -
Glycine Amidinotransferase, Cytosolic | L-arginine + Glycine ⇌ guanidinoacetic acid + Ornithine | cytosol | 2.1.4.1 | WP_042891501.1 or CULC22_RS06140 | -
ornithine carbamoyltransferase | Carbamoyl phosphate + Ornithine ⇌ L-citrulline + H+ + phosphate | cytosol | 2.1.3.3 | 945712.3.1056_21.peg | -
Ornithine Decarboxylase | H+ + Ornithine → CO2 + Putrescine | cytosol | 4.1.1.17 | WP_013911044.1 or (WP_013911262.1 or CULC22_RS04475 or CULC22_RS03365) | -
N-acetyl-g-glutamyl-phosphate reductase | 2-acetamido-5-oxopentanoate + NADP+ + phosphate ⇌ N-acetyl-L-gamma-glutamyl phosphate(3-) + H+ + NADPH | cytosol | 1.2.1.38 | 945712.3.1054_5.peg | -
L-Glutamate 5-Semialdehyde Dehydratase (Spontaneous) | L-Glutamate 5-semialdehyde → 1-Pyrroline-5-carboxylate + H2O + H+ | cytosol | - | - | -